Vesicle trafficking > Golgi-ER retrograde trafficking > vesicle tethering > COG tethering complex > component COG4
Lonicera japonica, MapMan bin assignment (PLAZA 5.0)

Identifier: 22.2.3.1.4
Parent bin: Vesicle trafficking > Golgi-ER retrograde trafficking > vesicle tethering > COG tethering complex

Genes assigned to this bin (1):
- Lj9A607T84
